5-phospho-alpha-D-ribose 1-diphosphate biosynthesis in Erwinia mallotivora

Class: Metabolic intermediate biosynthesis. Proteins placed by automatic annotation (unreviewed entries).

Sub-pathway: 5-phospho-alpha-D-ribose 1-diphosphate from D-ribose 5-phosphate (route I)
Step 1 of 1: ribose-phosphate diphosphokinase (EC 2.7.6.1). Genes: prs (BG55_19225, A0A014PT44)
  D-ribose 5-phosphate + ATP = 5-phospho-alpha-D-ribose 1-diphosphate + AMP + H(+) [RHEA:15609]

Not placed at a step:
Member: phosphopentomutase (EC 5.4.2.7). Genes: deoB (BG55_17310, A0A014NKR6)
  2-deoxy-alpha-D-ribose 1-phosphate = 2-deoxy-D-ribose 5-phosphate [RHEA:27658]
  alpha-D-ribose 1-phosphate = D-ribose 5-phosphate [RHEA:18793]
